One subsystem of EMBL GEMs Longilinea arvoryzae KOME 1, a genome-scale metabolic model of Longilinea arvoryzae KOME 1: 9 reactions and 7 genes.
The model file names no subsystems; reactions are grouped by the subsystem or pathway that their identifiers have in BiGG, VMH, KEGG or MetaCyc, so a group may be only a fragment of its pathway.

reaction | equation | compartment | EC | gene rule | PMID
Formimidoyltransferase cyclodeaminase reversible | 2 H+ + 5forthf c -> 5,10-Methenyltetrahydrofolate + Ammonium | cytosol | 4.3.1.4 | - | -
Tetrahydrofolate aminomethyltransferase | H2O + 5,10-Methenyltetrahydrofolate -> 5-Formyltetrahydrofolate + H+ | cytosol | 2.1.2.10 | WP_075073699.1 | -
5-Formyltetrahydrofolate | 5-Formyltetrahydrofolate + L-Glutamate + H+ -> 5,6,7,8-Tetrahydrofolate + N-Formyl-L-glutamate | cytosol | 2.1.2.5 | WP_075073436.1 | -
Formate-tetrahydrofolate ligase | ATP + Formate + 5,6,7,8-Tetrahydrofolate -> 10-Formyltetrahydrofolate + ADP + Phosphate | cytosol | 6.3.4.3 | WP_075073401.1 | -
Formimidoyltransferase cyclodeaminase | L-Glutamate + 5forthf c <-> H+ + 5,6,7,8-Tetrahydrofolate + N-Formimidoyl-L-glutamate | cytosol | 4.3.1.4 | WP_075073436.1 | -
Glycolaldehyde dehydrogenase | Glycolaldehyde + H2O + Nicotinamide adenine dinucleotide -> Glycolate + 2 H+ + Nicotinamide adenine dinucleotide - reduced | cytosol | 1.2.1.21 | - | -
2-amino-4-hydroxy-6-hydroxymethyldihydropteridine diphosphokinase | ATP + 2 Amino 4 hydroxy 6 hydroxymethyl 7 8 dihydropteridine -> AMP + H+ + 2 Amino 4 hydroxy 6 hydroxymethyl 7 8 dihydropteridine diphosphate | cytosol | - | WP_075074189.1 or WP_075074584.1 | -
Dihydropteroate synthase | 4-Aminobenzoate + 2 Amino 4 hydroxy 6 hydroxymethyl 7 8 dihydropteridine diphosphate -> Dihydropteroate + Diphosphate | cytosol | 2.5.1.15 | WP_083522760.1 | -
5 10 methylenetetrahydrofolatereductase  NADPH | 2 H+ + 5,10-Methylenetetrahydrofolate + Nicotinamide adenine dinucleotide phosphate - reduced -> 5-Methyltetrahydrofolate + Nicotinamide adenine dinucleotide phosphate | cytosol | 1.5.1.20 | WP_075073428.1 | -

Genes: WP_083522760.1, WP_075073401.1, WP_075073436.1, WP_075074189.1, WP_075074584.1, WP_075073428.1, WP_075073699.1

Subsystem: Folate Metabolism